# Vesicle trafficking > Golgi-ER retrograde trafficking > Coat protein I (COPI) coatomer machinery > coat protein complex > cargo adaptor F-subcomplex > subunit delta

Organism: Lupinus albus
Source: MapMan bin assignment (PLAZA 5.0)

Genes assigned to this bin (4):
- Lalb_Chr02g0146241
- Lalb_Chr03g0036401
- Lalb_Chr06g0166381
- Lalb_Chr21g0309131

Identifier: 22.2.1.1.4.3
Parent bin: Vesicle trafficking > Golgi-ER retrograde trafficking > Coat protein I (COPI) coatomer machinery > coat protein complex > cargo adaptor F-subcomplex
